A KEGG organism pathway
Organism: Aegicerorhabdus qinzhovensis (Prokaryotes > Bacteria > other Gammaproteobacteria > Aegicerorhabdus)
Derived from the reference map by orthology, which does not show that the pathway is active here.
Only part of this genome's gene assignments is listed here.

Genes:
- dnaK (WDB71_03880): molecular chaperone DnaK [K04043]
- groL (WDB71_13530): chaperonin GroEL [K04077; EC 5.6.1.7]

Name of this pathway: Integrated stress response (ISR) signaling pathway - Aegicerorhabdus qinzhovensis
KEGG pathway aqn04156
Class: Cellular Processes > Cell growth and death
